Organism: Streptomyces antimycoticus. Proteins placed by automatic annotation (unreviewed entries).

Sub-pathway: sirohydrochlorin from precorrin-2
Step 1 of 1: precorrin-2 dehydrogenase (EC 1.3.1.76). Genes: SANT12839_077560 (A0A4D4KFE2)
  precorrin-2 + NAD(+) = sirohydrochlorin + NADH + 2 H(+) [RHEA:15613]

Pathway: siroheme biosynthesis (porphyrin-containing compound metabolism) in Streptomyces antimycoticus.
